Purine and Pyrimidine Biosynthesis in Borrelia burgdorferi B31
Subsystem of EMBL GEMs Borrelia burgdorferi B31, a genome-scale metabolic model of Borrelia burgdorferi B31. It holds 4 reactions and 3 genes.
The model file names no subsystems; reactions are grouped by the subsystem or pathway that their identifiers have in BiGG, VMH, KEGG or MetaCyc, so a group may be only a fragment of its pathway.

- ATP + L-Glutamine + H2O + UTP -> ADP + CTP + L-Glutamate + 2 H+ + Phosphate in the cytosol. CTP synthase (glutamine) (EC 6.3.4.2), encoded by NP_212709.1.
- H2O + IMP + NAD+ -> H+ + NADH + Xanthosine 5'-phosphate in the cytosol. IMP dehydrogenase (EC 1.1.1.205), encoded by NP_047003.1.
- ATP + Ammonium + Xanthosine 5'-phosphate -> AMP + GMP + 2 H+ + Diphosphate in the cytosol. GMP synthase (EC 6.3.5.2), encoded by NP_047004.2.
- ATP + L-Glutamine + H2O + Xanthosine 5'-phosphate -> AMP + L-Glutamate + GMP + 2 H+ + Diphosphate in the cytosol. GMP synthase (EC 6.3.5.2), encoded by NP_047004.2.